Organism: Flagellimonas hymeniacidonis. Proteins placed by automatic annotation (unreviewed entries).

Member: molybdopterin molybdotransferase (EC 2.10.1.1). Genes: FVB32_14275 (A0A5C8V305)
  adenylyl-molybdopterin + molybdate = Mo-molybdopterin + AMP + H(+) [RHEA:35047]
Member: GTP 3',8-cyclase (EC 4.1.99.22). Genes: moaA (FVB32_14295, A0A5C8V2C7)
  GTP + AH2 + S-adenosyl-L-methionine = (8S)-3',8-cyclo-7,8-dihydroguanosine 5'-triphosphate + 5'-deoxyadenosine + L-methionine + A + H(+) [RHEA:49576]
Other members. Genes: moaC (FVB32_03590, A0A5C8V6Q6)

Pathway: molybdopterin biosynthesis (cofactor biosynthesis) in Flagellimonas hymeniacidonis.
